# Cellular respiration > pyruvate oxidation > mitochondrial pyruvate dehydrogenase complex > component E1 heterodimer > subunit beta

Organism: Triticum turgidum
Source: MapMan bin assignment (PLAZA 5.0)

Genes assigned to this bin (4):
TRITD5Bv1G161680, TRITD7Av1G105690, TRITD5Av1G170630, TRITD7Bv1G078870

Identifier: 2.2.1.1.2
Parent bin: Cellular respiration > pyruvate oxidation > mitochondrial pyruvate dehydrogenase complex > component E1 heterodimer
